Gut microbiome atlas model msp_0264: Taurine and hypotaurine metabolism
Organism: Parabacteroides sp. SN4 (metagenomic species pangenome msp_0264)
4 reactions.
The model file names no subsystems; reactions are grouped by the subsystem or pathway that their identifiers have in BiGG, VMH, KEGG or MetaCyc, so a group may be only a fragment of its pathway.

1. Acetyl-CoA:orthophosphate acetyltransferase (rxn00173), EC 2.3.1.8
   Phosphate + Acetyl-CoA + H+ ⇌ CoA + Acetylphosphate  (cytosol)

2. ATP:acetate phosphotransferase (rxn00225), EC 2.7.2.1, 2.7.2.15
   ADP + Acetylphosphate → ATP + Acetate + H+  (cytosol)

3. 3-Sulfoalanine carboxy-lyase (rxn01231), EC 4.1.1.15, 4.1.1.29
   H+ + L-Cysteate → CO2 + Taurine  (cytosol)

4. 3-Sulfino-L-alanine carboxy-lyase (rxn01784), EC 4.1.1.15, 4.1.1.29
   H+ + 3-Sulfinoalanine → CO2 + Hypotaurine  (cytosol)